Dimethylallyl diphosphate biosynthesis in Gymnopilus dilepis

Class: Isoprenoid biosynthesis. Proteins placed by automatic annotation (unreviewed entries).

Sub-pathway: dimethylallyl diphosphate from isopentenyl diphosphate
Step 1 of 1: isopentenyl-diphosphate Delta-isomerase (EC 5.3.3.2). Genes: CVT26_008964 (A0A409WCX9)
  isopentenyl diphosphate = dimethylallyl diphosphate [RHEA:23284]
